One subsystem of Gut microbiome atlas model msp_0741, a genome-scale metabolic model of unclassified Sutterella (metagenomic species pangenome msp_0741): 32 reactions.
The model file names no subsystems; reactions are grouped by the subsystem or pathway that their identifiers have in BiGG, VMH, KEGG or MetaCyc, so a group may be only a fragment of its pathway.

1. rxn00107, EC 2.7.4.6
   ATP + 2'-Deoxy-5-hydroxymethylcytidine-5'-diphosphate <=> ADP + 2'-Deoxy-5-hydroxymethylcytidine-5'-triphosphate  (cytosol)

2. ATP:nucleoside-diphosphate phosphatransferase, EC 2.7.4.6
   ATP + UDP <=> ADP + UTP  (cytosol)

3. UTP:ammonia ligase(ADP-forming), EC 6.3.4.2
   ATP + NH3 + UTP <=> ADP + Phosphate + CTP + 2 H+  (cytosol)

4. ATP:nucleoside-diphosphate phosphatransferase, EC 2.7.4.6
   ATP + CDP <=> ADP + CTP  (cytosol)

5. UTP:ammonia ligase(ADP-forming), EC 6.3.4.2
   H2O + ATP + L-Glutamine + UTP => ADP + Phosphate + L-Glutamate + CTP + 2 H+  (cytosol)

6. Ribonucleotide reductase: UTP, EC 1.17.4.2
   UTP + trdrd => H2O + dUTP + trdox  (cytosol)

7. dUTP nucleotidohydrolase, EC 3.6.1.19, 3.6.1.23
   H2O + dUTP => PPi + dUMP  (cytosol)

8. ATP:dTMP phosphotransferase, EC 2.7.4.4, 2.7.4.9
   ATP + dUMP <=> ADP + dUDP  (cytosol)

9. ATP:nucleoside-diphosphate phosphatransferase, EC 2.7.4.6
   ATP + dUDP <=> ADP + dUTP  (cytosol)

10. 5'-nucleotidase (dUMP), EC 3.1.3.5, 3.1.3.5
   H2O + dUMP => Phosphate + H+ + Deoxyuridine  (cytosol)

11. ATP:deoxyuridine 5'-phosphotransferase, EC 2.7.1.21
   ATP + Deoxyuridine => ADP + dUMP  (cytosol)

12. deoxyuridine:orthophosphate 2-deoxy-D-ribosyltransferase, EC 2.4.2.1, 2.4.2.4, 2.4.2.23, 2.4.2.2
   Phosphate + H+ + Deoxyuridine <=> Uracil + deoxyribose-1-phosphate  (cytosol)

13. UMP:pyrophosphate phosphoribosyltransferase, EC 2.4.2.9
   Uracil + PRPP => PPi + UMP  (cytosol)

14. ATP:nucleoside-phosphate phosphotransferase, EC 2.7.4.4, 2.7.4.14, 2.7.4.22, 2.7.4.-
   ATP + UMP <=> ADP + UDP  (cytosol)

15. Uridine 5'-monophosphate phosphohydrolase, EC 3.1.3.5, 3.1.3.5
   H2O + UMP => Phosphate + H+ + Uridine  (cytosol)

16. Orotidine-5'-phosphate carboxy-lyase, EC 4.1.1.23
   H+ + Orotidylic acid <=> CO2 + UMP  (cytosol)

17. Cytidine-5'-monophosphate phosphohydrolase, EC 3.1.3.5, 3.1.3.5
   H2O + CMP => Phosphate + H+ + Cytidine  (cytosol)

18. ATP:CMP phosphotransferase, EC 2.7.4.14
   ATP + CMP <=> ADP + CDP  (cytosol)

19. Carbon-dioxide:L-glutamine amido-ligase (ADP-forming,, EC 6.3.5.5
   H2O + 2 ATP + L-Glutamine + H2CO3 => 2 ADP + Phosphate + L-Glutamate + H+ + Carbamoylphosphate  (cytosol)

20. Carbamoyl-phosphate:L-aspartate carbamoyltransferase, EC 2.1.3.2
   L-Aspartate + Carbamoylphosphate => Phosphate + 2 H+ + N-Carbamoyl-L-aspartate  (cytosol)

21. (S)-Dihydroorotate amidohydrolase, EC 3.5.2.3
   H2O + S-Dihydroorotate <=> H+ + N-Carbamoyl-L-aspartate  (cytosol)

22. Cytosine aminohydrolase, EC 3.5.4.1
   H2O + H+ + Cytosine => NH3 + Uracil  (cytosol)

23. 5-Methylcytosine aminohydrolase, EC 3.5.4.1
   H2O + H+ + 5-Methylcytosine => NH3 + Thymine  (cytosol)

24. ATP:dTMP phosphotransferase, EC 2.7.4.12, 2.7.4.9
   ATP + dTMP <=> ADP + dTDP  (cytosol)

25. 5,6-Dihydrouracil amidohydrolase, EC 3.5.2.2
   H2O + Hydrouracil => H+ + 3-Ureidopropanoate  (cytosol)

26. N-Carbamoyl-beta-alanine amidohydrolase, EC 3.5.1.6
   H2O + 2 H+ + 3-Ureidopropanoate => CO2 + NH3 + beta-Alanine  (cytosol)

27. 5,6-Dihydrothymine amidohydrolase, EC 3.5.2.2
   H2O + Dihydrothymine => H+ + 3-Ureidoisobutyrate  (cytosol)

28. 3-Ureidoisobutyrate amidohydrolase, EC 3.5.1.6
   H2O + 2 H+ + 3-Ureidoisobutyrate => CO2 + NH3 + 3-Aminoisobutanoate  (cytosol)

29. TRDR, EC 1.6.4.5, 1.8.1.9
   NADP + trdrd => NADPH + H+ + trdox  (cytosol)

30. 2'-Deoxyuridine 5'-diphosphate:oxidized-thioredoxin, EC 1.17.4.1
   UDP + trdrd => H2O + dUDP + trdox  (cytosol)

31. (S)-dihydroorotate:quinone oxidoreductase, EC 1.3.5.2
   S-Dihydroorotate + Chinone => Orotate + Quinol  (cytosol)

32. Orotidine-5'-phosphate:pyrophosphate phosphoribosyltransferase, EC 2.4.2.10
   PRPP + Orotate => PPi + Orotidylic acid  (cytosol)

Subsystem: Pyrimidine metabolism